Phenylacetate degradation in Bradyrhizobium icense

Class: Aromatic compound metabolism. Proteins placed by automatic annotation (unreviewed entries).

Member: phenylacetate--CoA ligase (EC 6.2.1.30). Genes: LMTR13_28760 (A0A1B1UL96)
  2-phenylacetate + ATP + CoA = phenylacetyl-CoA + AMP + diphosphate [RHEA:20956]
